UDP-N-acetyl-alpha-D-glucosamine biosynthesis in Spongiibacter nanhainus

Class: Nucleotide-sugar biosynthesis. Proteins placed by automatic annotation (unreviewed entries).

Sub-pathway: UDP-N-acetyl-alpha-D-glucosamine from N-acetyl-alpha-D-glucosamine 1-phosphate
Step 1 of 1: UDP-N-acetylglucosamine diphosphorylase (EC 2.7.7.23); glucosamine-1-phosphate N-acetyltransferase (EC 2.3.1.157). Genes: glmU (I6N98_18390, A0A7T4URE5)
  N-acetyl-alpha-D-glucosamine 1-phosphate + UTP + H(+) = UDP-N-acetyl-alpha-D-glucosamine + diphosphate [RHEA:13509]
  alpha-D-glucosamine 1-phosphate + acetyl-CoA = N-acetyl-alpha-D-glucosamine 1-phosphate + CoA + H(+) [RHEA:13725]
